Arginine and proline metabolism - Salmonella sp. SSDFZ69
KEGG pathway salz00330
Organism: Salmonella sp. SSDFZ69 (Prokaryotes > Bacteria > Enterobacteria > Salmonella)
The steps and any description are KEGG's general ones. This genome's genes are matched to them by orthology.
Class: Metabolism > Amino acid metabolism

Arginine succinyltransferase pathway, arginine => glutamate (module M00879, complete in this genome):
Step 1: L-Arginine => N2-Succinyl-L-arginine. Succinyl-CoA + L-Arginine <=> CoA + N2-Succinyl-L-arginine (R00832, EC 2.3.1.109). Catalysed by arginine N-succinyltransferase: EOS98_12950.
Step 2: N2-Succinyl-L-arginine => N2-Succinyl-L-ornithine. N2-Succinyl-L-arginine + 2 H2O <=> N2-Succinyl-L-ornithine + CO2 + 2 Ammonia (R04189, EC 3.5.3.23). Catalysed by succinylarginine dihydrolase: astB (EOS98_12940).
Step 3: N2-Succinyl-L-ornithine => N-Succinyl-L-glutamate 5-semialdehyde. N2-Succinyl-L-ornithine + 2-Oxoglutarate <=> N-Succinyl-L-glutamate 5-semialdehyde + L-Glutamate (R04217, EC 2.6.1.81). Catalysed by succinylornithine aminotransferase: EOS98_12955.
Step 4: N-Succinyl-L-glutamate 5-semialdehyde => N-Succinyl-L-glutamate. N-Succinyl-L-glutamate 5-semialdehyde + NAD+ + H2O <=> N-Succinyl-L-glutamate + NADH + H+ (R05049, EC 1.2.1.71). Catalysed by succinylglutamic semialdehyde dehydrogenase: astD (EOS98_12945).
Step 5: N-Succinyl-L-glutamate => L-Glutamate. N-Succinyl-L-glutamate + H2O <=> L-Glutamate + Succinate (R00411, EC 3.5.1.96). Catalysed by succinylglutamate desuccinylase: astE (EOS98_12935).

Polyamine biosynthesis, arginine => agmatine => putrescine => spermidine (module M00133, complete in this genome):
Step 1: L-Arginine => Agmatine. L-Arginine <=> Agmatine + CO2 (R00566, EC 4.1.1.19). Catalysed by arginine decarboxylase: adiA (EOS98_20825); arginine decarboxylase: speA (EOS98_03935).
Step 2: Agmatine => Putrescine. Agmatine + H2O <=> Putrescine + Urea (R01157, EC 3.5.3.11). Catalysed by agmatinase: speB (EOS98_03980).
Step 3: New starting compound: S-Adenosyl-L-methionine => S-Adenosylmethioninamine. S-Adenosyl-L-methionine + H+ <=> S-Adenosylmethioninamine + CO2 (R00178, EC 4.1.1.50). Catalysed by S-adenosylmethionine decarboxylase: EOS98_18385.
Step 4: S-Adenosylmethioninamine + Putrescine => Spermidine. S-Adenosylmethioninamine + Putrescine <=> 5'-Methylthioadenosine + Spermidine (R01920, EC 2.5.1.16). Catalysed by spermidine synthase: EOS98_18380.

Proline biosynthesis, glutamate => proline (module M00015, complete in this genome):
Step 1: L-Glutamate => L-Glutamyl 5-phosphate. ATP + L-Glutamate <=> ADP + L-Glutamyl 5-phosphate (R00239, EC 2.7.2.11). Catalysed by glutamate 5-kinase: EOS98_17510.
Step 2: L-Glutamyl 5-phosphate => L-Glutamate 5-semialdehyde. L-Glutamate 5-semialdehyde + Orthophosphate + NADP+ <=> L-Glutamyl 5-phosphate + NADPH + H+ (R03313, EC 1.2.1.41). Catalysed by glutamate-5-semialdehyde dehydrogenase: proA (EOS98_17505).
Step 3: L-Glutamate 5-semialdehyde <=> (S)-1-Pyrroline-5-carboxylate. L-Glutamate 5-semialdehyde <=> (S)-1-Pyrroline-5-carboxylate + H2O (R03314). Non-enzymatic.
Step 4: (S)-1-Pyrroline-5-carboxylate <=> L-Proline. L-Proline + NADP+ <=> (S)-1-Pyrroline-5-carboxylate + NADPH + H+ (R01251, EC 1.5.1.2). Catalysed by pyrroline-5-carboxylate reductase: EOS98_17175.

Proline degradation, proline => glutamate (module M00970, complete in this genome):
Step 1: L-Proline => (S)-1-Pyrroline-5-carboxylate. L-Proline + Quinone <=> (S)-1-Pyrroline-5-carboxylate + Hydroquinone (R01253, EC 1.5.5.2). Catalysed by RHH-type transcriptional regulator, proline utilization regulon repressor / proline dehydrogenase / delta 1-pyrroline-5-carboxylate dehydrogenase: EOS98_13985.
Step 2: (S)-1-Pyrroline-5-carboxylate <=> L-Glutamate 5-semialdehyde. L-Glutamate 5-semialdehyde <=> (S)-1-Pyrroline-5-carboxylate + H2O (R03314). Non-enzymatic.
Step 3: L-Glutamate 5-semialdehyde => L-Glutamate. L-Glutamate 5-semialdehyde + NADP+ + H2O <=> L-Glutamate + NADPH + H+ (R13148, EC 1.2.1.88). Catalysed by RHH-type transcriptional regulator, proline utilization regulon repressor / proline dehydrogenase / delta 1-pyrroline-5-carboxylate dehydrogenase: EOS98_13985.

Further reactions:
* gamma-L-Glutamylputrescine => gamma-Glutamyl-gamma-aminobutyraldehyde. gamma-L-Glutamylputrescine + H2O + Oxygen <=> gamma-Glutamyl-gamma-aminobutyraldehyde + Ammonia + Hydrogen peroxide (R07415, EC 1.4.3.-). Catalysed by gamma-glutamylputrescine oxidase: EOS98_03680.
* (S)-1-Pyrroline-5-carboxylate <=> L-Proline. L-Proline + NAD+ <=> (S)-1-Pyrroline-5-carboxylate + NADH + H+ (R01248, EC 1.5.1.2). Catalysed by pyrroline-5-carboxylate reductase: EOS98_17175.
* L-Ornithine => Putrescine. L-Ornithine <=> Putrescine + CO2 (R00670, EC 4.1.1.17). Catalysed by ornithine decarboxylase: EOS98_03795, speF (EOS98_15615).
* 4-Aminobutyraldehyde => 4-Aminobutanoate. 4-Aminobutyraldehyde + NAD+ + H2O <=> 4-Aminobutanoate + NADH + H+ (R02549, EC 1.2.1.19). Catalysed by aminobutyraldehyde dehydrogenase: patD (EOS98_11395).
* Putrescine => N-Acetylputrescine. Acetyl-CoA + Putrescine <=> CoA + N-Acetylputrescine (R01154, EC 2.3.1.57). Catalysed by diamine N-acetyltransferase: speG (EOS98_11930).
* Putrescine => 4-Aminobutyraldehyde. Putrescine + 2-Oxoglutarate <=> 4-Aminobutyraldehyde + L-Glutamate (R01155, EC 2.6.1.82). Catalysed by putrescine aminotransferase: ygjG (EOS98_03200).
* Creatinine => N-Methylhydantoin. Creatinine + H2O <=> N-Methylhydantoin + Ammonia (R02922, EC 3.5.4.21). Catalysed by cytosine/creatinine deaminase: EOS98_02610.
* L-Glutamate 5-semialdehyde => L-Glutamate. L-Glutamate 5-semialdehyde + NAD+ + H2O <=> L-Glutamate + NADH + H+ (R00245, EC 1.2.1.88). Catalysed by RHH-type transcriptional regulator, proline utilization regulon repressor / proline dehydrogenase / delta 1-pyrroline-5-carboxylate dehydrogenase: EOS98_13985.
* (S)-1-Pyrroline-5-carboxylate => L-Glutamate. (S)-1-Pyrroline-5-carboxylate + NAD+ + 2 H2O <=> L-Glutamate + NADH + H+ (R00707, EC 1.2.1.88). Catalysed by RHH-type transcriptional regulator, proline utilization regulon repressor / proline dehydrogenase / delta 1-pyrroline-5-carboxylate dehydrogenase: EOS98_13985.
* L-1-Pyrroline-3-hydroxy-5-carboxylate => Hydroxyproline. Hydroxyproline + NAD+ <=> L-1-Pyrroline-3-hydroxy-5-carboxylate + NADH + H+ (R03291, EC 1.5.1.2). Catalysed by pyrroline-5-carboxylate reductase: EOS98_17175.
* L-1-Pyrroline-3-hydroxy-5-carboxylate => Hydroxyproline. Hydroxyproline + NADP+ <=> L-1-Pyrroline-3-hydroxy-5-carboxylate + NADPH + H+ (R03293, EC 1.5.1.2). Catalysed by pyrroline-5-carboxylate reductase: EOS98_17175.
* L-4-Hydroxyglutamate semialdehyde => L-erythro-4-Hydroxyglutamate. L-erythro-4-Hydroxyglutamate + NADH + H+ <=> L-4-Hydroxyglutamate semialdehyde + NAD+ + H2O (R05051, EC 1.2.1.88). Catalysed by RHH-type transcriptional regulator, proline utilization regulon repressor / proline dehydrogenase / delta 1-pyrroline-5-carboxylate dehydrogenase: EOS98_13985.
* L-erythro-4-Hydroxyglutamate => (4R)-4-Hydroxy-2-oxoglutarate. L-erythro-4-Hydroxyglutamate + 2-Oxoglutarate <=> (4R)-4-Hydroxy-2-oxoglutarate + L-Glutamate (R05052, EC 2.6.1.1). Catalysed by aspartate aminotransferase: EOS98_14375.
* L-1-Pyrroline-3-hydroxy-5-carboxylate => L-erythro-4-Hydroxyglutamate. L-1-Pyrroline-3-hydroxy-5-carboxylate + NAD+ + 2 H2O <=> L-erythro-4-Hydroxyglutamate + NADH + H+ (R04444, EC 1.2.1.88). Catalysed by RHH-type transcriptional regulator, proline utilization regulon repressor / proline dehydrogenase / delta 1-pyrroline-5-carboxylate dehydrogenase: EOS98_13985.
* L-1-Pyrroline-3-hydroxy-5-carboxylate => L-erythro-4-Hydroxyglutamate. L-1-Pyrroline-3-hydroxy-5-carboxylate + NADP+ + 2 H2O <=> L-erythro-4-Hydroxyglutamate + NADPH + H+ (R04445, EC 1.2.1.88). Catalysed by RHH-type transcriptional regulator, proline utilization regulon repressor / proline dehydrogenase / delta 1-pyrroline-5-carboxylate dehydrogenase: EOS98_13985.
* Peptide => L-Proline. Peptide + H2O <=> L-Proline + Peptide (R00135, EC 3.4.11.5). Catalysed by proline iminopeptidase: EOS98_12570.

Modules complete in this genome:
* Polyamine biosynthesis, arginine => agmatine => putrescine => spermidine (M00133)
* Proline biosynthesis, glutamate => proline (M00015)
* Arginine succinyltransferase pathway, arginine => glutamate (M00879)
* Proline degradation, proline => glutamate (M00970)
